Path2Models BMID000000141929: Glycosaminoglycan biosynthesis - heparan sulfate / heparin
Organism: Ixodes scapularis
9 reactions and 8 genes.
The model assigns no subsystems; reactions are grouped by the KEGG pathway of their KEGG reaction, so a group may be only a fragment of its pathway. Arrows are two-way because the pipeline did not curate directions.

- UDP + MNXM9333 ⇌ alpha-N-Acetyl-D-glucosaminyl-(1->4)-beta-D-glucuronosyl-(1->3)-beta-D-galactosyl-(1->3)-beta-D-galactosyl-(1->4)-beta-D-xylosylproteoglycan + UDP-alpha-D-glucuronate(3-) in the intracellular. MNXR59976_i (EC 2.4.1.225), encoded by IscW_ISCW000326 or IscW_ISCW021389 or IscW_ISCW021392. KEGG R05935.
- H(+) + UDP + alpha-N-Acetyl-D-glucosaminyl-(1->4)-beta-D-glucuronosyl-(1->3)-beta-D-galactosyl-(1->3)-beta-D-galactosyl-(1->4)-beta-D-xylosylproteoglycan ⇌ UDP-N-acetyl-alpha-D-glucosamine(2-) + 3-beta-D-Glucuronosyl-3-beta-D-galactosyl-4-beta-D-galactosyl-O-beta-D-xylosylprotein in the intracellular. UDP-N-acetyl-D-glucosamine:beta-D-glucuronosyl-(1->3)-beta-D-galactosyl-(1->3)-beta-D-galactosyl-(1->4)-beta-D-xylosyl-proteoglycan (EC 2.4.1.223), encoded by IscW_ISCW011872. KEGG R05930, R07397.
- UDP + 3-beta-D-Glucuronosyl-3-beta-D-galactosyl-4-beta-D-galactosyl-O-beta-D-xylosylprotein ⇌ 3-beta-D-Galactosyl-4-beta-D-galactosyl-O-beta-D-xylosylprotein + UDP-alpha-D-glucuronate(3-) in the intracellular. UDPglucuronate:3-beta-D-galactosyl-4-beta-D-galactosyl-O-beta-D-xylosylprotein D-glucuronosyltransferase (EC 2.4.1.135), encoded by IscW_ISCW006942. KEGG R04607, R05928.
- UDP + 3-beta-D-Galactosyl-4-beta-D-galactosyl-O-beta-D-xylosylprotein ⇌ UDP-alpha-D-galactose + MNXM9277 in the intracellular. MNXR59969_i (EC 2.4.1.134), encoded by IscW_ISCW012863. KEGG R05927.
- UDP + MNXM9277 ⇌ UDP-alpha-D-galactose + D-Xylosylprotein in the intracellular. MNXR59968_i (EC 2.4.1.133), encoded by IscW_ISCW003979. KEGG R05926.
- H(+) + UDP + D-Xylosylprotein ⇌ UDP-alpha-D-xylose + Protein serine in the intracellular. MNXR59967_i (EC 2.4.2.26), encoded by IscW_ISCW015483. KEGG R05925.
- UDP + MNXM97345 ⇌ MNXM13392 + UDP-alpha-D-glucuronate(3-) in the intracellular. MNXR61388_i (EC 2.4.1.225), encoded by IscW_ISCW000326 or IscW_ISCW021389 or IscW_ISCW021392. KEGG R10138.
- UDP-N-acetyl-alpha-D-glucosamine(2-) + MNXM9333 ⇌ MNXM13392 + UDP in the intracellular. MNXR59977_i (EC 2.4.1.224), encoded by IscW_ISCW011872. KEGG R05936.
- UDP + MNXM97623 ⇌ UDP-N-acetyl-alpha-D-glucosamine(2-) + MNXM97345 in the intracellular. MNXR61389_i (EC 2.4.1.224), encoded by IscW_ISCW000326 or IscW_ISCW021389 or IscW_ISCW021392. KEGG R10139.

Genes: IscW_ISCW006942, IscW_ISCW015483, IscW_ISCW003979, IscW_ISCW012863, IscW_ISCW011872, IscW_ISCW000326, IscW_ISCW021389, IscW_ISCW021392